A KEGG organism pathway
Organism: Opacimonas immobilis (Prokaryotes > Bacteria > other Gammaproteobacteria > Opacimonas)
Genes are placed on KEGG's reference pathway by orthology. The organism may not use every step.
Only part of this genome's gene assignments is listed here.

Reactions
- UDP-N-acetyl-D-glucosamine + di-trans,poly-cis-Undecaprenyl phosphate => N-Acetyl-alpha-D-glucosaminyl-diphospho-ditrans,octacis-undecaprenol. UDP-N-acetyl-D-glucosamine + di-trans,poly-cis-Undecaprenyl phosphate <=> N-Acetyl-alpha-D-glucosaminyl-diphospho-ditrans,octacis-undecaprenol + UMP (R12859, EC 2.7.8.33). Catalysed by UDP-GlcNAc:undecaprenyl-phosphate/decaprenyl-phosphate GlcNAc-1-phosphate transferase: wecA (ACM613_07885), wecA (ACM613_07895).

Name of this pathway: Teichoic acid biosynthesis - Opacimonas immobilis
KEGG pathway oim00552
Class: Metabolism > Glycan biosynthesis and metabolism
